Methylglyoxal degradation in Rhizobium azibense

Class: Secondary metabolite metabolism. Proteins placed by automatic annotation (unreviewed entries).

Sub-pathway: (R)-lactate from methylglyoxal
Step 2 of 2: hydroxyacylglutathione hydrolase (EC 3.1.2.6). Genes: gloB (EV130_11447, A0A4R3RFF0)
  an S-(2-hydroxyacyl)glutathione + H2O = a 2-hydroxy carboxylate + glutathione + H(+) [RHEA:21864]
